Organism: Avicennia marina
Source: MapMan bin assignment (PLAZA 5.0)

Pentakisphosphate (1):
MSTRG.1259

Polyphosphate multikinase (1):
MSTRG.22821

Polyphosphate (6):
MSTRG.24840, MSTRG.919, MSTRG.25008, MSTRG.8570, MSTRG.24402, MSTRG.22197

Trisphosphate (1):
MSTRG.364

Bifunctional pyrophosphate phosphatase (2):
MSTRG.3314, MSTRG.15490

MapMan bin: Multi-process regulation > phosphatidylinositol and inositol phosphate system > biosynthesis > inositol phosphate kinase activities
Identifier: 27.5.1.5
Parent bin: Multi-process regulation > phosphatidylinositol and inositol phosphate system > biosynthesis
Child terms with annotated genes: Multi-process regulation > phosphatidylinositol and inositol phosphate system > biosynthesis > inositol phosphate kinase activities > inositol pentakisphosphate kinase (IPK1) (1); Multi-process regulation > phosphatidylinositol and inositol phosphate system > biosynthesis > inositol phosphate kinase activities > inositol polyphosphate multikinase (IPK2) (1); Multi-process regulation > phosphatidylinositol and inositol phosphate system > biosynthesis > inositol phosphate kinase activities > inositol polyphosphate kinase (ITPK) (6); Multi-process regulation > phosphatidylinositol and inositol phosphate system > biosynthesis > inositol phosphate kinase activities > inositol trisphosphate kinase (ITPK4) (1); Multi-process regulation > phosphatidylinositol and inositol phosphate system > biosynthesis > inositol phosphate kinase activities > bifunctional inositol pyrophosphate kinase and phosphatase (VIP) (2)
